# Dioxin degradation - Mycobacterium simiae
KEGG pathway msim00621
Organism: Mycobacterium simiae (Prokaryotes > Bacteria > Actinomycetota > Mycobacterium)
Derived from the reference map by orthology, which does not show that the pathway is active here.
Class: Metabolism > Xenobiotics biodegradation and metabolism

Reactions
- 2-Hydroxy-2,4-pentadienoate => 4-Hydroxy-2-oxopentanoate. 2-Hydroxy-2,4-pentadienoate + H2O <=> 4-Hydroxy-2-oxopentanoate (R02601, EC 4.2.1.80). Catalysed by 2-keto-4-pentenoate hydratase: hsaE (MSIM_29430).
- 4-Hydroxy-2-oxopentanoate => Pyruvate + Acetaldehyde. Acetaldehyde + Pyruvate <=> 4-Hydroxy-2-oxopentanoate (R00750, EC 4.1.3.39). Catalysed by 4-hydroxy 2-oxovalerate aldolase: bphI-2 (MSIM_29450).
- Acetaldehyde => Acetyl-CoA. Acetaldehyde + CoA + NAD+ <=> Acetyl-CoA + NADH + H+ (R00228, EC 1.2.1.10). Catalysed by acetaldehyde dehydrogenase: mhpF (MSIM_29440).
